One subsystem of AGORA2 Megamonas rupellensis DSM 19944, a genome-scale metabolic model of Megamonas rupellensis DSM 19944, version 2.01: 21 reactions and 10 genes.
Reactions are grouped by the subsystem they have in other AGORA2 strains.

1. (R)-2,3-Dihydroxy-3-methylpentanoate:NADP+ oxidoreductase, EC 1.1.1.86
   (R)-2,3-Dihydroxy-3-methylpentanoate + NADP+ <-> (R)-3-Hydroxy-3-methyl-2-oxopentanoate + H+ + NADPH  (cytoplasm)
   Genes: ilvC [F553_RS0101050]

2. (S)-2-Aceto-2-hydroxybutanoate isomerase, EC 1.1.1.86, 5.4.99.3
   (S)-2-Aceto-2-hydroxybutanoate <-> (R)-3-Hydroxy-3-methyl-2-oxopentanoate  (cytoplasm)
   Genes: ilvC [F553_RS0101050]

3. dihydroxy-acid dehydratase (2,3-dihydroxy-3-methylbutanoate), EC 4.2.1.9
   (R)-2,3-Dihydroxy-3-methylbutanoate -> 3-methyl-2-oxobutanoate + H2O  (cytoplasm)
   Genes: ilvD [F553_RS0107655]

4. 3-methyl-2-oxobutanoate synthase, EC 2.3.3.13, 4.1.3.12
   3-Carboxy-3-hydroxy-4-methylpentanoate + CoA + H+ <-> 3-methyl-2-oxobutanoate + Acetyl-CoA + H2O  (cytoplasm)
   Genes: F553_RS0107660

5. Valine Transaminase, EC 2.6.1.42, 2.6.1.6
   2-Oxoglutarate + L-valine <-> 3-methyl-2-oxobutanoate + L-glutamate  (cytoplasm)
   Genes: F553_RS0103755

6. Isoleucine Transaminase, EC 2.6.1.42
   2-Oxoglutarate + L-isoleucine <-> 3-methyl-2-oxopentanoate + L-glutamate  (cytoplasm)
   Genes: F553_RS0103755

7. 2-oxoisovalerate dehydrogenase (acylating; 3-methyl-2-oxopentanoate), EC 1.2.1.25
   3-methyl-2-oxopentanoate + CoA + NAD+ -> 2-methylbutanoyl-CoA(4-) + CO2 + NADH  (cytoplasm)

8. Leucine Transaminase, EC 2.6.1.42, 2.6.1.6, 2.6.1.67
   2-Oxoglutarate + L-leucine <-> 4-methyl-2-oxopentanoate + L-glutamate  (cytoplasm)
   Genes: F553_RS0103755

9. 2-oxoisovalerate dehydrogenase (acylating; 4-methyl-2-oxopentaoate), EC 1.2.1.25
   4-methyl-2-oxopentanoate + CoA + NAD+ <-> CO2 + Isovaleryl-CoA + NADH  (cytoplasm)

10. Dihydroxy-acid dehydratase (2,3-dihydroxy-3-methylpentanoate), EC 4.2.1.9
   (R)-2,3-Dihydroxy-3-methylpentanoate -> 3-methyl-2-oxopentanoate + H2O  (cytoplasm)
   Genes: ilvD [F553_RS0107655]

11. 3 hydroxyisobutyrate dehydrogenase, EC 1.1.1.31
   3-hydroxy-2-methylpropanoate + NAD+ -> 2-methyl-3-oxopropanoate + H+ + NADH  (cytoplasm)
   Genes: F553_RS0102490

12. 3-isopropylmalate dehydrogenase (EC 1.1.1.85)
   3-Carboxy-2-hydroxy-4-methylpentanoate + NAD+ <-> 3-Carboxy-4-methyl-2-oxopentanoate + H+ + NADH  (cytoplasm)
   Genes: leuB [F553_RS0107680]

13. 3-isopropylmalate dehydratase, EC 4.2.1.33
   3-Carboxy-2-hydroxy-4-methylpentanoate <-> 2-Isopropylmaleate + H2O  (cytoplasm)
   Genes: F553_RS0107675 or leuC [F553_RS0107670] or (leuC [F553_RS0107670] and F553_RS0107675)

14. 2-isopropylmalate hydratase, EC 4.2.1.33
   2-Isopropylmaleate + H2O <-> 3-Carboxy-3-hydroxy-4-methylpentanoate  (cytoplasm)
   Genes: F553_RS0107675 or leuC [F553_RS0107670] or (leuC [F553_RS0107670] and F553_RS0107675)

15. ketol-acid reductoisomerase (2,3-dihydroxy-3-methylbutanoate), EC 1.1.1.86
   (R)-2,3-Dihydroxy-3-methylbutanoate + NADP+ <-> (S)-2-Acetolactate + H+ + NADPH  (cytoplasm)
   Genes: ilvC [F553_RS0101050]

16. 2-Acetolactate pyruvate-lyase (carboxylating), EC 2.2.1.6
   (S)-2-Acetolactate + Thiamine diphosphate <-> Hydroxy ethyl Thiamin diphosphate + Pyruvate  (cytoplasm)
   Genes: ilvB [F553_RS0101045] and ilvN [F553_RS0101040]

17. (S)-2-Aceto-2-hydroxybutanoate pyruvate-lyase (carboxylating), EC 2.2.1.6
   2-Oxobutanoate + Hydroxy ethyl Thiamin diphosphate <-> (S)-2-Aceto-2-hydroxybutanoate + Thiamine diphosphate  (cytoplasm)
   Genes: ilvB [F553_RS0101045] and ilvN [F553_RS0101040]

18. pyruvatethiamin diphosphate acetaldehydetransferase, EC 2.2.1.6
   H+ + Pyruvate + Thiamine diphosphate -> CO2 + Hydroxy ethyl Thiamin diphosphate  (cytoplasm)
   Genes: ilvN [F553_RS0101040] and ilvB [F553_RS0101045]

19. (S)-2-Acetolactate isomerase, EC 5.4.99.3, 1.1.1.86
   (S)-2-Acetolactate <-> 2-Oxo-3-hydroxyisovalerate  (cytoplasm)
   Genes: ilvC [F553_RS0101050]

20. ketol-acid reductoisomerase (2,3-dihydroxy-3-methylbutanoate), EC 1.1.1.86
   (R)-2,3-Dihydroxy-3-methylbutanoate + NADP+ <-> 2-Oxo-3-hydroxyisovalerate + H+ + NADPH  (cytoplasm)
   Genes: ilvC [F553_RS0101050]

21. Methylmalonyl Coenzyme A Decarboxylase, EC 4.1.1.9
   H+ + (S)-methylmalonyl-CoA(5-) -> CO2 + Propanoyl-CoA  (cytoplasm)

Subsystem: Valine, leucine, and isoleucine metabolism